Pathway: thyroid hormone signaling pathway
Species: Mus musculus
Database: Rat Genome Database Pathway Ontology annotations
Description: Thyroid hormone (TH) signaling pathway plays important roles in glucose and lipid metabolism. The TH receptors are nuclear receptors that once activated act as transcription factors. Low levels of TH stimulate the release of thyrotropin-releasing hormone (TRH) from the hypothalamus, in turn stimulating the secretion of thyroid-stimulating hormone (TSH) from the pituitary whose signaling then triggers TH production. TRH, TSH and TH signaling pathways are part of the hypothalamic-pituitary-thyroid (HPT) axis for which TH itself provides a negative regulatory loop.
Identifier: PW:0000501
Synonyms: TH signaling pathway
Parent terms: is a signaling pathway pertinent to the brain and nervous system; is a tyrosine-based hormone signaling pathway
Evidence codes: ISO sequence orthology

Genes annotated directly (1):
- Ncoa6 (nuclear receptor coactivator 6): ISO PMID:10866662
